1,6-anhydro-N-acetylmuramate degradation in Aliidiomarina shirensis

Class: Amino-sugar metabolism. Proteins placed by automatic annotation (unreviewed entries).

Member: anhydro-N-acetylmuramic acid kinase (EC 2.7.1.170). Genes: anmK (CWE13_10020, A0A432WQY8)
  1,6-anhydro-N-acetyl-beta-muramate + ATP + H2O = N-acetyl-D-muramate 6-phosphate + ADP + H(+) [RHEA:24952]
